Organism: Halomonas halmophila. Proteins placed by automatic annotation (unreviewed entries).

Sub-pathway: lipid IV(A) from (3R)-3-hydroxytetradecanoyl-[acyl-carrier-protein] and UDP-N-acetyl-alpha-D-glucosamine
Step 1 of 6: acyl-[acyl-carrier-protein]--UDP-N-acetylglucosamine O-acyltransferase (EC 2.3.1.129). Genes: lpxA (HHA01_00200, A0A4Y4EV90)
  a (3R)-hydroxyacyl-[ACP] + UDP-N-acetyl-alpha-D-glucosamine = a UDP-3-O-[(3R)-3-hydroxyacyl]-N-acetyl-alpha-D-glucosamine + holo-[ACP] [RHEA:67812]
Step 2 of 6: UDP-3-O-acyl-N-acetylglucosamine deacetylase (EC 3.5.1.108). Genes: lpxC (HHA01_11790, A0A4Y4EW94)
  a UDP-3-O-[(3R)-3-hydroxyacyl]-N-acetyl-alpha-D-glucosamine + H2O = a UDP-3-O-[(3R)-3-hydroxyacyl]-alpha-D-glucosamine + acetate [RHEA:67816]
Step 4 of 6: UDP-2,3-diacylglucosamine diphosphatase (EC 3.6.1.54). Genes: lpxH (HHA01_25240, A0A4Y4F244)
  UDP-2-N,3-O-bis[(3R)-3-hydroxytetradecanoyl]-alpha-D-glucosamine + H2O = 2-N,3-O-bis[(3R)-3-hydroxytetradecanoyl]-alpha-D-glucosaminyl 1-phosphate + UMP + 2 H(+) [RHEA:25213]
Step 6 of 6: tetraacyldisaccharide 4'-kinase (EC 2.7.1.130). Genes: lpxK (HHA01_11890, A0A4Y4EWA2)
  a lipid A disaccharide + ATP = a lipid IVA + ADP + H(+) [RHEA:67840]

Pathway: lipid IV(A) biosynthesis (glycolipid biosynthesis) in Halomonas halmophila.
